Lipoprotein biosynthesis (N-acyl transfer) in Ancylomarina longa

Class: Protein modification. Proteins placed by automatic annotation (unreviewed entries).

Member: apolipoprotein N-acyltransferase (EC 2.3.1.269). Genes: lnt (DLK05_14565, A0A434AFP2)
  N-terminal S-1,2-diacyl-sn-glyceryl-L-cysteinyl-[lipoprotein] + a glycerophospholipid = N-acyl-S-1,2-diacyl-sn-glyceryl-L-cysteinyl-[lipoprotein] + a 2-acyl-sn-glycero-3-phospholipid + H(+) [RHEA:48228]
